Propanoate degradation in Hafnia paralvei

Class: Organic acid metabolism. Proteins placed by automatic annotation (unreviewed entries).

Member: aconitate hydratase (EC 4.2.1.3); 2-methylisocitrate dehydratase (EC 4.2.1.99). Genes: acnB (CJD50_10285, A0A2A2MDH8)
  citrate = D-threo-isocitrate [RHEA:10336]
  (2S,3R)-3-hydroxybutane-1,2,3-tricarboxylate = 2-methyl-cis-aconitate + H2O [RHEA:17941]
